One subsystem of EMBL GEMs Micromonospora yangpuensis DSM 45577, a genome-scale metabolic model of Micromonospora yangpuensis DSM 45577: 4 reactions and 2 genes.
The model file names no subsystems; reactions are grouped by the subsystem or pathway that their identifiers have in BiGG, VMH, KEGG or MetaCyc, so a group may be only a fragment of its pathway.

- 3 H+ + Malonyl-[acyl-carrier protein] + 2 NADPH + Octadecanoyl-ACP (n-C18:0ACP) -> Acyl carrier protein + CO2 + H2O + 2 NADP+ + Eicosanoyl-ACP (n-C20:0) in the cytosol. Fatty acid biosynthesis (n-C20:0), no gene assigned.
- Acetyl-CoA + 23 H+ + 8 Malonyl-CoA + 16 NADPH -> 8 CO2 + 9 CoA + 7 H2O + 16 NADP+ + Octadecanoate (n-C18:0) in the cytosol. B-ketoacyl synthetase (octadecanoate) (EC 2.3.1.41), encoded by WP_091437029.1 and WP_091437033.1.
- Acetyl-CoA + 22 H+ + 8 Malonyl-CoA + 15 NADPH -> 8 CO2 + 9 CoA + 7 H2O + 15 NADP+ + Octadecenoate (n-C18:1) in the cytosol. B-ketoacyl synthetase (n-C18:1), encoded by WP_091437029.1 and WP_091437033.1.
- Acetyl-CoA + 19 H+ + 7 Malonyl-CoA + 13 NADPH -> 7 CO2 + 8 CoA + 6 H2O + Hexadecenoate (n-C16:1) + 13 NADP+ in the cytosol. B-ketoacyl synthetase (n-C16:1), encoded by WP_091437029.1 and WP_091437033.1.

Subsystem: Fatty acid synthesis